A KEGG organism pathway
Organism: Thermaerobacillus caldiproteolyticus (Prokaryotes > Bacteria > Bacilli > Thermaerobacillus)
The steps and any description are KEGG's general ones. This genome's genes are matched to them by orthology.

[Reaction sequence 1]
1. L-Aspartate => 4-Phospho-L-aspartate. ATP + L-Aspartate <=> ADP + 4-Phospho-L-aspartate (R00480, EC 2.7.2.4). Catalysed by aspartate kinase: dapG (ISX45_03650), ISX45_11625, ISX45_14595.
2. 4-Phospho-L-aspartate => L-Aspartate 4-semialdehyde. L-Aspartate 4-semialdehyde + Orthophosphate + NADP+ <=> 4-Phospho-L-aspartate + NADPH + H+ (R02291, EC 1.2.1.11). Catalysed by aspartate-semialdehyde dehydrogenase: asd (ISX45_03645).
3. L-Aspartate 4-semialdehyde => (2S,4S)-4-Hydroxy-2,3,4,5-tetrahydrodipicolinate. L-Aspartate 4-semialdehyde + Pyruvate <=> (2S,4S)-4-Hydroxy-2,3,4,5-tetrahydrodipicolinate + H2O (R10147, EC 4.3.3.7). Catalysed by 4-hydroxy-tetrahydrodipicolinate synthase: dapA (ISX45_03655).
4. (2S,4S)-4-Hydroxy-2,3,4,5-tetrahydrodipicolinate => 2,3,4,5-Tetrahydrodipicolinate. 2,3,4,5-Tetrahydrodipicolinate + NAD+ + H2O <=> (2S,4S)-4-Hydroxy-2,3,4,5-tetrahydrodipicolinate + NADH + H+ (R04198, EC 1.17.1.8). Catalysed by 4-hydroxy-tetrahydrodipicolinate reductase: ISX45_08890. Alternatively: 2,3,4,5-Tetrahydrodipicolinate + NADP+ + H2O <=> (2S,4S)-4-Hydroxy-2,3,4,5-tetrahydrodipicolinate + NADPH + H+ (R04199, EC 1.17.1.8). Catalysed by 4-hydroxy-tetrahydrodipicolinate reductase: ISX45_08890.
5. 2,3,4,5-Tetrahydrodipicolinate => N-Acetyl-L-2-amino-6-oxopimelate. 2,3,4,5-Tetrahydrodipicolinate + Acetyl-CoA + H2O <=> N-Acetyl-L-2-amino-6-oxopimelate + CoA (R04364, EC 2.3.1.89). Catalysed by tetrahydrodipicolinate N-acetyltransferase: dapD (ISX45_02485).
6. N-Acetyl-L-2-amino-6-oxopimelate => N6-Acetyl-LL-2,6-diaminoheptanedioate. N6-Acetyl-LL-2,6-diaminoheptanedioate + 2-Oxoglutarate <=> N-Acetyl-L-2-amino-6-oxopimelate + L-Glutamate (R04467, EC 2.6.1.-). Catalysed by aminotransferase: ISX45_02360.
7. N6-Acetyl-LL-2,6-diaminoheptanedioate <=> LL-2,6-Diaminoheptanedioate. N6-Acetyl-LL-2,6-diaminoheptanedioate + H2O <=> Acetate + LL-2,6-Diaminoheptanedioate (R02733, EC 3.5.1.47). Catalysed by N-acetyldiaminopimelate deacetylase: ISX45_02490.
8. LL-2,6-Diaminoheptanedioate <=> meso-2,6-Diaminoheptanedioate (R02735, EC 5.1.1.7). Catalysed by diaminopimelate epimerase: ISX45_13210.
9. meso-2,6-Diaminoheptanedioate => L-Lysine. meso-2,6-Diaminoheptanedioate <=> L-Lysine + CO2 (R00451, EC 4.1.1.20). Catalysed by diaminopimelate decarboxylase: lysA (ISX45_09540).

[Reaction sequence 2 (genes listed for only part of it)]
1. L-Aspartate => 4-Phospho-L-aspartate. Reaction R00480 (dapG, ISX45_11625, ISX45_14595), as in step 1 of reaction sequence 1.
2. 4-Phospho-L-aspartate => L-Aspartate 4-semialdehyde. Reaction R02291 (asd), as in step 2 of reaction sequence 1.
3. L-Aspartate 4-semialdehyde => (2S,4S)-4-Hydroxy-2,3,4,5-tetrahydrodipicolinate. Reaction R10147 (dapA), as in step 3 of reaction sequence 1.
4. (2S,4S)-4-Hydroxy-2,3,4,5-tetrahydrodipicolinate => 2,3,4,5-Tetrahydrodipicolinate. Reaction R04198 (ISX45_08890), as in step 4 of reaction sequence 1. Alternatively: Reaction R04199 (ISX45_08890), as in step 4 of reaction sequence 1.
5. 2,3,4,5-Tetrahydrodipicolinate => N-Succinyl-2-L-amino-6-oxoheptanedioate. Reaction R04365. No gene is listed for this step.
6. N-Succinyl-2-L-amino-6-oxoheptanedioate <=> N-Succinyl-LL-2,6-diaminoheptanedioate. N-Succinyl-LL-2,6-diaminoheptanedioate + 2-Oxoglutarate <=> N-Succinyl-2-L-amino-6-oxoheptanedioate + L-Glutamate (R04475, EC 2.6.1.17). Catalysed by acetylornithine/N-succinyldiaminopimelate aminotransferase: ISX45_01470.
7. N-Succinyl-LL-2,6-diaminoheptanedioate => LL-2,6-Diaminoheptanedioate. N-Succinyl-LL-2,6-diaminoheptanedioate + H2O <=> Succinate + LL-2,6-Diaminoheptanedioate (R02734, EC 3.5.1.18). Catalysed by succinyl-diaminopimelate desuccinylase: pepV (ISX45_12355).
8. LL-2,6-Diaminoheptanedioate <=> meso-2,6-Diaminoheptanedioate. Reaction R02735 (ISX45_13210), as in step 8 of reaction sequence 1.
9. meso-2,6-Diaminoheptanedioate => L-Lysine. Reaction R00451 (lysA), as in step 9 of reaction sequence 1.

[Further reactions]
  2,3,4,5-Tetrahydrodipicolinate <=> LL-2,6-Diaminoheptanedioate. LL-2,6-Diaminoheptanedioate + 2-Oxoglutarate <=> 2,3,4,5-Tetrahydrodipicolinate + L-Glutamate + H2O (R07613, EC 2.6.1.83). Catalysed by LL-diaminopimelate aminotransferase: ISX45_05750.
  meso-2,6-Diaminoheptanedioate => UDP-N-acetylmuramoyl-L-alanyl-gamma-D-glutamyl-meso-2,6-diaminopimelate. ATP + UDP-N-acetylmuramoyl-L-alanyl-D-glutamate + meso-2,6-Diaminoheptanedioate <=> ADP + Orthophosphate + UDP-N-acetylmuramoyl-L-alanyl-gamma-D-glutamyl-meso-2,6-diaminopimelate (R02788, EC 6.3.2.13). Catalysed by UDP-N-acetylmuramoyl-L-alanyl-D-glutamate--2,6-diaminopimelate ligase: ISX45_02870.
  UDP-N-acetylmuramoyl-L-alanyl-gamma-D-glutamyl-meso-2,6-diaminopimelate => UDP-N-acetylmuramoyl-L-alanyl-D-glutamyl-6-carboxy-L-lysyl-D-alanyl-D-alanine. ATP + UDP-N-acetylmuramoyl-L-alanyl-gamma-D-glutamyl-meso-2,6-diaminopimelate + D-Alanyl-D-alanine <=> ADP + Orthophosphate + UDP-N-acetylmuramoyl-L-alanyl-D-glutamyl-6-carboxy-L-lysyl-D-alanyl-D-alanine (R04617, EC 6.3.2.10). Catalysed by UDP-N-acetylmuramoyl-tripeptide--D-alanyl-D-alanine ligase: ISX45_17050.
  L-Homoserine <=> L-Aspartate 4-semialdehyde. L-Homoserine + NAD+ <=> L-Aspartate 4-semialdehyde + NADH + H+ (R01773, EC 1.1.1.3). Catalysed by homoserine dehydrogenase: ISX45_13250.
  L-Homoserine <=> L-Aspartate 4-semialdehyde. L-Homoserine + NADP+ <=> L-Aspartate 4-semialdehyde + NADPH + H+ (R01775, EC 1.1.1.3). Catalysed by homoserine dehydrogenase: ISX45_13250.

This pathway is Lysine biosynthesis - Thermaerobacillus caldiproteolyticus.
KEGG pathway acai00300
Class: Metabolism > Amino acid metabolism

[Modules complete in this genome]
  Lysine biosynthesis, DAP aminotransferase pathway, aspartate => lysine (M00527)
  Lysine biosynthesis, acetyl-DAP pathway, aspartate => lysine (M00525)
